MapMan bin: Carbohydrate metabolism > nucleotide sugar biosynthesis > UDP-D-galacturonic acid biosynthesis
Species: Brassica napus
Database: MapMan bin assignment (PLAZA 5.0)
Identifier: 3.13.4
Parent bin: Carbohydrate metabolism > nucleotide sugar biosynthesis
Child terms with annotated genes: Carbohydrate metabolism > nucleotide sugar biosynthesis > UDP-D-galacturonic acid biosynthesis > UDP-D-glucuronic acid 4-epimerase (18); Carbohydrate metabolism > nucleotide sugar biosynthesis > UDP-D-galacturonic acid biosynthesis > salvage biosynthesis (2)

Carbohydrate metabolism > nucleotide sugar biosynthesis > UDP-D-galacturonic acid biosynthesis > UDP-D-glucuronic acid 4-epimerase (18):
C09p34240, C02p41150, A03p59860, A01p07730, A03p43390, A01p31210, A09p00740, C01p08600, C09p00120, C03p30010, A07p08540, A02p25800, C07p13320, A09p26990, C03p53320, C01p39760, C07p57910, A03p25170

Carbohydrate metabolism > nucleotide sugar biosynthesis > UDP-D-galacturonic acid biosynthesis > salvage biosynthesis (2):
A05p38490 C05p57390
